Organism: Lotus japonicus
Source: MapMan bin assignment (PLAZA 5.0)

Genes assigned to this bin (1):
- Lj4g0022863

MapMan bin: Cell wall organisation > pectin > rhamnogalacturonan II > biosynthesis > 1,3-alpha-D-xylosyltransferase
Identifier: 21.3.3.1.1
Parent bin: Cell wall organisation > pectin > rhamnogalacturonan II > biosynthesis
